Organism: Heyndrickxia camelliae. Proteins placed by automatic annotation (unreviewed entries).

Sub-pathway: CDP-diacylglycerol from sn-glycerol 3-phosphate
Step 3 of 3: phosphatidate cytidylyltransferase (EC 2.7.7.41). Genes: CWO92_03265 (A0A2N3LR84)
  a 1,2-diacyl-sn-glycero-3-phosphate + CTP + H(+) = a CDP-1,2-diacyl-sn-glycerol + diphosphate [RHEA:16229]

Pathway: CDP-diacylglycerol biosynthesis (phospholipid metabolism) in Heyndrickxia camelliae.
